Organism: Bordetella petrii DSM 12804, genome GCF_000067205.1 (Betaproteobacteria); 11 of 21 orthologous groups of one pathway present.

- TufA, Translation elongation factor EF-Tu, a GTPase (COG0050): BPET_RS25055 (WP_012251771.1, 396 aa)
- Pth, Peptidyl-tRNA hydrolase (COG0193; EC 3.1.1.29): BPET_RS20305 (WP_041864279.1, 198 aa)
- PrfA, Protein chain release factor RF1 (COG0216): BPET_RS23030 (WP_012251371.1, 360 aa)
- Efp, Translation elongation factor P (EF-P)/translation initiation factor 5A (eIF-5A) (COG0231): BPET_RS17085 (WP_012250266.1, 185 aa)
- Tsf, Translation elongation factor EF-Ts (COG0264): BPET_RS12805 (WP_012249443.1, 292 aa)
- InfC, Translation initiation factor IF-3 (COG0290): BPET_RS14355 (WP_041862932.1, 182 aa)
- InfA, Translation initiation factor IF-1 (COG0361): BPET_RS18300 (WP_012250502.1, 87 aa)
- FusA, Translation elongation factor EF-G, a GTPase (COG0480): BPET_RS03260 (WP_012247670.1, 704 aa), BPET_RS25060 (WP_012251772.1, 700 aa)
- InfB, Translation initiation factor IF-2, a GTPase (COG0532): BPET_RS15880 (WP_012250037.1, 991 aa)
- PrfB, Protein chain release factor PrfB (COG1186): BPET_RS13140 (WP_041863934.1, 138 aa), BPET_RS14010 (WP_151208965.1, 367 aa)
- PrfC, Peptide chain release factor RF-3 (COG4108): BPET_RS00445 (WP_012247118.1, 535 aa)
Not found in this genome: SUI1 (COG0023), SUI2 (COG1093), GCD2 (COG1184), eRF1 (COG1503), GCD7 (COG1601), TIF6 (COG1976), EFB1 (COG2092), SelB (COG3276), TEF1 (COG5256), GCD11 (COG5257)

Pathway or system: Translation factors.
